Roseitalea-porphyridii (paromita98/RECONSTRUCTION-OF-GENOME-SCALE-METABOLIC-MODEL): acetaldehyde biosynthesis I
Organism: Roseitalea porphyridii
17 reactions and 2 genes.

reaction | equation | compartment | EC | gene rule | PMID
Ethanol:NAD+ oxidoreductase | NAD + Ethanol ⇌ H+ + NADH + Acetaldehyde | cytosol | 1.1.1.1 | NZ_CP036532_1_1157772_1158878 | -
Glycerol:NAD+ oxidoreductase | NAD + Glycerol ⇌ H+ + NADH + D-Glyceraldehyde | cytosol | 1.1.1.1 | NZ_CP036532_1_1157772_1158878 | -
Retinol:NAD+ oxidoreductase | NAD + Retinol ⇌ H+ + NADH + Retinal | cytosol | 1.1.1.105 | NZ_CP036532_1_1157772_1158878 or NZ_CP036532_1_3197642_3196818 | -
Propane-1,3-diol:NAD+ 1-oxidoreductase | H+ + NADH + Propanal ⇌ NAD + Optal | cytosol | 1.1.1.1 | NZ_CP036532_1_1157772_1158878 | -
Phenylethylalcohol:NAD+ oxidoreductase | NAD + 2-phenylethanol ⇌ H+ + NADH + alpha-Tolualdehyde | cytosol | 1.1.1.1 | NZ_CP036532_1_1157772_1158878 | -
4-Hydroxyphenylethanol:NAD+ oxidoreductase | NAD + Tyrosol ⇌ H+ + NADH + 4-Hydroxyphenylacetaldehyde | cytosol | 1.1.1.1 | NZ_CP036532_1_1157772_1158878 | -
rxn03282 | NAD + 5beta-Cholestane-3alpha,7alpha,26-triol ⇌ H+ + NADH + 3alpha,7alpha-Dihydroxy-5beta-cholestan-26-al | cytosol | 1.1.1.1 | NZ_CP036532_1_1157772_1158878 | -
3,4-Dihydroxyphenylethyleneglycol:NAD+ oxidoreductase | NAD + 3,4-Dihydroxyphenylethyleneglycol ⇌ H+ + NADH + 3,4-Dihydroxymandelaldehyde | cytosol | 1.1.1.1 | NZ_CP036532_1_1157772_1158878 | -
3-Methylbutanol:NAD(P) oxidoreductase | NAD + Isoamyl alcohol ⇌ H+ + NADH + 3-Methylbutanal | cytosol | 1.1.1.1 | NZ_CP036532_1_1157772_1158878 | -
1-hydroxymethylnaphthalene:NAD+ oxidoreductase | NAD + 1-Naphthalenemethanol ⇌ H+ + NADH + 1-Naphthaldehyde | cytosol | 1.1.1.1 | NZ_CP036532_1_1157772_1158878 | -
(2-naphthyl)methanol:NAD+ oxidoreductase | NAD + (2-Naphthyl)methanol ⇌ H+ + NADH + 2-Naphthaldehyde | cytosol | 1.1.1.1 | NZ_CP036532_1_1157772_1158878 | -
Trichloroethanol:NAD+ oxidoreductase | H+ + NADH + Chloral hydrate → H2O + NAD + Trichloroethanol | cytosol | 1.1.1.1 | NZ_CP036532_1_1157772_1158878 | -
alcophosphamide:NAD+ oxidoreductase | H+ + NADH + Aldophosphamide ⇌ NAD + Alcophosphamide | cytosol | 1.1.1.1 | NZ_CP036532_1_1157772_1158878 | -
2-phenyl-1,3-propanediol monocarbamate:NAD+ oxidoreductase | NAD + 2-Phenyl-1,3-propanediol monocarbamate ⇌ H+ + NADH + 3-Carbamoyl-2-phenylpropionaldehyde | cytosol | 1.1.1.1 | NZ_CP036532_1_1157772_1158878 | -
4-hydroxy-5-phenyltetrahydro-1,3-oxazin-2-one:NAD+ oxidoreductase | NAD + 4-Hydroxy-5-phenyltetrahydro-1,3-oxazin-2-one ⇌ H+ + NADH + 5-Phenyl-1,3-oxazinane-2,4-dione | cytosol | 1.1.1.1 | NZ_CP036532_1_1157772_1158878 | -
trans-3-Chloro-2-propene-1-ol:NAD+ oxidoreductase | NAD + trans-3-Chloro-2-propene-1-ol ⇌ H+ + NADH + 3-Chloroallyl aldehyde | cytosol | 1.1.1.1 | NZ_CP036532_1_1157772_1158878 | -
cis-3-Chloro-2-propene-1-ol:NAD+ oxidoreductase | NAD + cis-3-Chloro-2-propene-1-ol ⇌ H+ + NADH + cis-3-Chloroallyl aldehyde | cytosol | 1.1.1.1 | NZ_CP036532_1_1157772_1158878 | -